L-alanine degradation via dehydrogenase pathway in Streptomyces kaniharaensis

Class: Amino-acid degradation. Proteins placed by automatic annotation (unreviewed entries).

Sub-pathway: NH(3) and pyruvate from L-alanine
Step 1 of 1: alanine dehydrogenase (EC 1.4.1.1). Genes: ald (F7Q99_20995, A0A6N7KV17)
  L-alanine + NAD(+) + H2O = pyruvate + NH4(+) + NADH + H(+) [RHEA:18405]
